# Csa20g071260 targets

Organism: Camelina sativa
Source: PlantRegMap
Method: promoter motif matches that lie in conserved elements or pass the FunTFBS conservation filter

Targets with a functional binding site (FunTFBS) (1773):
BTF3, CLPR4, Csa00474s050, Csa00486s040, Csa00506s010, Csa00532s130, Csa00550s020, Csa00666s050, Csa00669s110, Csa01g001570, Csa01g002340, Csa01g002540, Csa01g002680, Csa01g004870, Csa01g005380, Csa01g005520, Csa01g005830, Csa01g006910, Csa01g007960, Csa01g008760, Csa01g008820, Csa01g008940, Csa01g009150, Csa01g009520, Csa01g010300,
Csa01g010370, Csa01g010460, Csa01g010510, Csa01g010560, Csa01g010900, Csa01g011590, Csa01g011600, Csa01g011800, Csa01g011810, Csa01g011910, Csa01g012160, Csa01g012510, Csa01g012520, Csa01g012530, Csa01g012920, Csa01g013020, Csa01g016300, Csa01g016420, Csa01g016550, Csa01g019080, Csa01g019310, Csa01g019600, Csa01g019650, Csa01g020390, Csa01g020660,
Csa01g020850, Csa01g020860, Csa01g021620, Csa01g021730, Csa01g022080, Csa01g022770, Csa01g024380, Csa01g024640, Csa01g024690, Csa01g025370, Csa01g027400, Csa01g027410, Csa01g029840, Csa01g030190, Csa01g030390, Csa01g030670, Csa01g030790, Csa01g030970, Csa01g031830, Csa01g032260, Csa01g032310, Csa01g032400, Csa01g033280, Csa01g036110, Csa01g038120,
Csa01g038430, Csa01g039610, Csa01g040090, Csa01g041410, Csa01g041530, Csa01g041960, Csa01g043850, Csa01g044150, Csa01g044950, Csa02g001120, Csa02g004690, Csa02g005810, Csa02g006130, Csa02g007990, Csa02g008000, Csa02g008030, Csa02g008040, Csa02g008070, Csa02g011070, Csa02g011170, Csa02g013180, Csa02g020380, Csa02g020490, Csa02g024560, Csa02g026430,
Csa02g026590, Csa02g029640, Csa02g032020, Csa02g032220, Csa02g032380, Csa02g033430, Csa02g033670, Csa02g035350, Csa02g035560, Csa02g037210, Csa02g037220, Csa02g037230, Csa02g037990, Csa02g042810, Csa02g043080, Csa02g049750, Csa02g051120, Csa02g054990, Csa02g055830, Csa02g057680, Csa02g057890, Csa02g057980, Csa02g057990, Csa02g058220, Csa02g058870,
Csa02g058950, Csa02g059020, Csa02g059300, Csa02g062100, Csa02g062580, Csa02g062810, Csa02g062820, Csa02g064520, Csa02g064610, Csa02g064620, Csa02g065470, Csa02g065480, Csa02g066960, Csa02g067410, Csa02g067530, Csa02g067670, Csa02g067780, Csa02g068110, Csa02g068370, Csa02g069890, Csa02g071920, Csa02g072070, Csa02g072080, Csa02g072410, Csa02g073000,
Csa02g073040, Csa02g073540, Csa02g073550, Csa02g073780, Csa02g074340, Csa02g075130, Csa02g075480, Csa02g075510, Csa02g075530, Csa02g075540, Csa02g075770, Csa03g001300, Csa03g001310, Csa03g001950, Csa03g002410, Csa03g002800, Csa03g002820, Csa03g003020, Csa03g004480, Csa03g004730, Csa03g004740, Csa03g005620, Csa03g006360, Csa03g006770, Csa03g006810,
Csa03g006820, Csa03g007270, Csa03g009640, Csa03g009650, Csa03g009950, Csa03g010040, Csa03g010050, Csa03g010230, Csa03g011670, Csa03g012150, Csa03g012210, Csa03g012640, Csa03g013250, Csa03g013260, Csa03g013660, Csa03g013990, Csa03g014480, Csa03g014590, Csa03g015020, Csa03g015380, Csa03g015560, Csa03g015750, Csa03g016490, Csa03g017220, Csa03g017380,
Csa03g017790, Csa03g017850, Csa03g017860, Csa03g018000, Csa03g018050, Csa03g018610, Csa03g018960, Csa03g019810, Csa03g020060, Csa03g020170, Csa03g020290, Csa03g020460, Csa03g020470, Csa03g021700, Csa03g022150, Csa03g022410, Csa03g023050, Csa03g023270, Csa03g023290, Csa03g023300, Csa03g023790, Csa03g023800, Csa03g023900, Csa03g023910, Csa03g024370,
Csa03g024780, Csa03g024870, Csa03g025580, Csa03g026530, Csa03g026980, Csa03g027430, Csa03g027560, Csa03g027570, Csa03g028370, Csa03g028450, Csa03g028780, Csa03g029230, Csa03g029300, Csa03g030000, Csa03g030370, Csa03g030810, Csa03g031020, Csa03g032390, Csa03g033690, Csa03g034070, Csa03g034120, Csa03g034720, Csa03g034970, Csa03g036060, Csa03g036550,
Csa03g037610, Csa03g037620, Csa03g038780, Csa03g048600, Csa03g050840, Csa03g051550, Csa03g052950, Csa03g052960, Csa03g053380, Csa03g053860, Csa03g055100, Csa03g055470, Csa03g055490, Csa03g058410, Csa03g058460, Csa03g058940, Csa03g059170, Csa03g059570, Csa03g060850, Csa03g061060, Csa03g061710, Csa03g061830, Csa03g062430, Csa03g062930, Csa04g002110,
Csa04g002260, Csa04g002300, Csa04g002320, Csa04g002340, Csa04g002420, Csa04g002950, Csa04g008120, Csa04g009400, Csa04g011000, Csa04g011880, Csa04g011940, Csa04g011950, Csa04g011960, Csa04g013840, Csa04g013850, Csa04g023850, Csa04g028540, Csa04g028630, Csa04g028640, Csa04g028760, Csa04g030920, Csa04g030930, Csa04g033980, Csa04g034430, Csa04g035440,
Csa04g036250, Csa04g036820, Csa04g037640, Csa04g037790, Csa04g038080, Csa04g038780, Csa04g038880, Csa04g039260, Csa04g039680, Csa04g039690, Csa04g039960, Csa04g040720, Csa04g041210, Csa04g041400, Csa04g041550, Csa04g041870, Csa04g042980, Csa04g043100, Csa04g043720, Csa04g044040, Csa04g044600, Csa04g044660, Csa04g044670, Csa04g044700, Csa04g044710,
Csa04g045140, Csa04g046190, Csa04g046490, Csa04g047330, Csa04g047780, Csa04g047810, Csa04g049060, Csa04g049140, Csa04g049750, Csa04g050240, Csa04g050330, Csa04g052270, Csa04g052500, Csa04g052580, Csa04g052770, Csa04g053230, Csa04g053250, Csa04g053820, Csa04g054600, Csa04g055160, Csa04g057760, Csa04g057880, Csa04g061050, Csa04g062030, Csa04g062370,
Csa04g062580, Csa04g062890, Csa04g063330, Csa04g064880, Csa04g065060, Csa04g065310, Csa04g065810, Csa04g067650, Csa04g068100, Csa05g001130, Csa05g001620, Csa05g001760, Csa05g001770, Csa05g002130, Csa05g002530, Csa05g003050, Csa05g003200, Csa05g003870, Csa05g004450, Csa05g005520, Csa05g005540, Csa05g005750, Csa05g006050, Csa05g006090, Csa05g006100,
Csa05g007030, Csa05g007100, Csa05g007110, Csa05g009320, Csa05g009330, Csa05g009880, Csa05g011410, Csa05g012130, Csa05g012640, Csa05g013000, Csa05g013550, Csa05g013990, Csa05g014070, Csa05g014120, Csa05g014260, Csa05g014690, Csa05g014850, Csa05g015530, Csa05g015820, Csa05g016530, Csa05g016540, Csa05g016580, Csa05g017290, Csa05g017340, Csa05g017820,
Csa05g018470, Csa05g018540, Csa05g018780, Csa05g018810, Csa05g021380, Csa05g032100, Csa05g032110, Csa05g033300, Csa05g034040, Csa05g034120, Csa05g034130, Csa05g034140, Csa05g034150, Csa05g034190, Csa05g034380, Csa05g034500, Csa05g034530, Csa05g034540, Csa05g035470, Csa05g038150, Csa05g038170, Csa05g038560, Csa05g041640, Csa05g041920, Csa05g044650,
Csa05g046210, Csa05g048410, Csa05g049760, Csa05g053560, Csa05g057050, Csa05g059470, Csa05g062100, Csa05g062160, Csa05g066160, Csa05g076250, Csa05g079490, Csa05g080000, Csa05g083390, Csa05g084880, Csa05g085180, Csa05g085740, Csa05g085820, Csa05g089520, Csa05g089810, Csa05g092100, Csa05g092300, Csa05g092940, Csa05g092950, Csa05g094370, Csa05g094440,
Csa05g095170, Csa05g095190, Csa05g095530, Csa06g001010, Csa06g001210, Csa06g001490, Csa06g002110, Csa06g002230, Csa06g002960, Csa06g005180, Csa06g006020, Csa06g006030, Csa06g006090, Csa06g006280, Csa06g007370, Csa06g012630, Csa06g016730, Csa06g016800, Csa06g016810, Csa06g018750, Csa06g019120, Csa06g019600, Csa06g020320, Csa06g020840, Csa06g021950,
Csa06g022220, Csa06g022730, Csa06g023030, Csa06g024160, Csa06g024730, Csa06g025730, Csa06g025820, Csa06g025880, Csa06g026200, Csa06g026370, Csa06g026500, Csa06g026600, Csa06g026680, Csa06g026710, Csa06g027250, Csa06g028040, Csa06g028100, Csa06g028110, Csa06g028400, Csa06g028480, Csa06g029090, Csa06g029110, Csa06g029730, Csa06g030220, Csa06g030620,
Csa06g030840, Csa06g031290, Csa06g031440, Csa06g033020, Csa06g033030, Csa06g033210, Csa06g033220, Csa06g033290, Csa06g033300, Csa06g033980, Csa06g034380, Csa06g037520, Csa06g037580, Csa06g037980, Csa06g038230, Csa06g038550, Csa06g038870, Csa06g038880, Csa06g040610, Csa06g040770, Csa06g040950, Csa06g043580, Csa06g043590, Csa06g044120, Csa06g047380,
Csa06g047780, Csa06g048300, Csa06g049340, Csa06g050540, Csa06g050860, Csa06g050870, Csa06g051080, Csa06g051240, Csa06g051380, Csa06g052120, Csa06g052710, Csa07g001760, Csa07g001800, Csa07g001810, Csa07g002670, Csa07g002880, Csa07g003420, Csa07g003970, Csa07g004460, Csa07g005090, Csa07g005460, Csa07g007860, Csa07g008140, Csa07g008870, Csa07g010180,
Csa07g010560, Csa07g011490, Csa07g011740, Csa07g011820, Csa07g011970, Csa07g012070, Csa07g012480, Csa07g012530, Csa07g012550, Csa07g012640, Csa07g013490, Csa07g013500, Csa07g013540, Csa07g014780, Csa07g014910, Csa07g015700, Csa07g016720, Csa07g016760, Csa07g017500, Csa07g023820, Csa07g023830, Csa07g026550, Csa07g030690, Csa07g032480, Csa07g033830,
Csa07g033920, Csa07g034180, Csa07g034450, Csa07g035760, Csa07g035800, Csa07g037000, Csa07g037300, Csa07g038510, Csa07g038840, Csa07g039270, Csa07g040530, Csa07g045650, Csa07g045760, Csa07g045770, Csa07g046640, Csa07g046700, Csa07g046760, Csa07g046790, Csa07g046800, Csa07g046810, Csa07g047650, Csa07g047810, Csa07g048450, Csa07g049810, Csa07g049880,
Csa07g051270, Csa07g051830, Csa07g051840, Csa07g052120, Csa07g052220, Csa07g052320, Csa07g052490, Csa07g052500, Csa07g052540, Csa07g052780, Csa07g053100, Csa07g053350, Csa07g054950, Csa07g055350, Csa07g056530, Csa07g057070, Csa07g057720, Csa07g058160, Csa07g058420, Csa07g058990, Csa07g059560, Csa07g060070, Csa07g060080, Csa07g060090, Csa07g060110,
Csa07g060150, Csa07g060660, Csa07g061460, Csa07g061470, Csa07g062190, Csa07g062220, Csa07g062630, Csa07g062640, Csa07g063290, Csa07g063690, Csa07g064130, Csa07g064280, Csa08g001060, Csa08g001070, Csa08g001080, Csa08g003150, Csa08g003190, Csa08g005250, Csa08g005810, Csa08g006020, Csa08g006680, Csa08g006880, Csa08g008440, Csa08g008730, Csa08g009410,
Csa08g009540, Csa08g010120, Csa08g010990, Csa08g011070, Csa08g011080, Csa08g011600, Csa08g013750, Csa08g013760, Csa08g014720, Csa08g014870, Csa08g015070, Csa08g015330, Csa08g015500, Csa08g017590, Csa08g017790, Csa08g018930, Csa08g023090, Csa08g028030, Csa08g040330, Csa08g041800, Csa08g042940, Csa08g044050, Csa08g044540, Csa08g044620, Csa08g047250,
Csa08g048560, Csa08g048820, Csa08g049390, Csa08g049780, Csa08g049800, Csa08g049810, Csa08g050380, Csa08g050540, Csa08g050560, Csa08g051900, Csa08g052930, Csa08g053800, Csa08g053810, Csa08g053820, Csa08g054540, Csa08g054550, Csa08g055230, Csa08g055900, Csa08g057260, Csa08g057810, Csa08g058160, Csa08g058190, Csa08g058800, Csa08g058810, Csa08g059090,
Csa08g059100, Csa08g059290, Csa08g059780, Csa08g060060, Csa08g060080, Csa08g060460, Csa08g060570, Csa08g061100, Csa08g061710, Csa08g061780, Csa08g061790, Csa08g061800, Csa08g062410, Csa08g063520, Csa09g001140, Csa09g002830, Csa09g002900, Csa09g003210, Csa09g007170, Csa09g008790, Csa09g009020, Csa09g009130, Csa09g009620, Csa09g009630, Csa09g009790,
Csa09g009800, Csa09g009870, Csa09g011280, Csa09g016220, Csa09g022880, Csa09g030610, Csa09g034240, Csa09g039360, Csa09g042740, Csa09g048460, Csa09g050030, Csa09g050040, Csa09g050300, Csa09g051180, Csa09g051470, Csa09g052300, Csa09g052930, Csa09g052970, Csa09g052990, Csa09g053060, Csa09g056820, Csa09g059010, Csa09g059020, Csa09g059170, Csa09g059320,
Csa09g061080, Csa09g061280, Csa09g061930, Csa09g061940, Csa09g062060, Csa09g062070, Csa09g062320, Csa09g062330, Csa09g065850, Csa09g066130, Csa09g066270, Csa09g067790, Csa09g068640, Csa09g068920, Csa09g069130, Csa09g069760, Csa09g070510, Csa09g071130, Csa09g071200, Csa09g071710, Csa09g072900, Csa09g074050, Csa09g075240, Csa09g075400, Csa09g076090,
Csa09g077640, Csa09g077900, Csa09g078020, Csa09g078830, Csa09g079540, Csa09g080260, Csa09g080330, Csa09g080830, Csa09g081180, Csa09g083910, Csa09g084000, Csa09g084340, Csa09g084350, Csa09g084790, Csa09g085070, Csa09g086090, Csa09g086560, Csa09g086570, Csa09g086740, Csa09g086850, Csa09g087340, Csa09g087350, Csa09g087400, Csa09g087600, Csa09g087670,
Csa09g090140, Csa09g090150, Csa09g090400, Csa09g091780, Csa09g091940, Csa09g092260, Csa09g092930, Csa09g093280, Csa09g094980, Csa09g095110, Csa09g095200, Csa09g095230, Csa09g095240, Csa09g095320, Csa09g095970, Csa09g096300, Csa09g097430, Csa09g097660, Csa10g002790, Csa10g002930, Csa10g002970, Csa10g003510, Csa10g006130, Csa10g007130, Csa10g007280,
Csa10g007860, Csa10g008230, Csa10g008630, Csa10g008880, Csa10g009660, Csa10g009850, Csa10g009940, Csa10g011480, Csa10g011510, Csa10g011680, Csa10g012050, Csa10g012120, Csa10g012370, Csa10g012720, Csa10g012730, Csa10g012760, Csa10g013010, Csa10g016370, Csa10g016400, Csa10g016620, Csa10g017210, Csa10g017230, Csa10g017360, Csa10g017370, Csa10g017580,
Csa10g018790, Csa10g019240, Csa10g020010, Csa10g020660, Csa10g021530, Csa10g022610, Csa10g023100, Csa10g024880, Csa10g025020, Csa10g026710, Csa10g026720, Csa10g027820, Csa10g027830, Csa10g028440, Csa10g028490, Csa10g029430, Csa10g029690, Csa10g030050, Csa10g030820, Csa10g030830, Csa10g031060, Csa10g031070, Csa10g031550, Csa10g031930, Csa10g032520,
Csa10g033050, Csa10g033060, Csa10g033500, Csa10g033720, Csa10g038580, Csa10g039900, Csa10g040140, Csa10g040170, Csa10g042630, Csa10g042720, Csa10g044680, Csa10g046660, Csa10g047400, Csa10g049700, Csa10g050200, Csa10g051820, Csa11g001030, Csa11g001560, Csa11g002760, Csa11g003940, Csa11g004200, Csa11g004290, Csa11g004530, Csa11g004640, Csa11g005030,
Csa11g005070, Csa11g005210, Csa11g005400, Csa11g005410, Csa11g006320, Csa11g006980, Csa11g006990, Csa11g008640, Csa11g008910, Csa11g009770, Csa11g009780, Csa11g010740, Csa11g011220, Csa11g011510, Csa11g011590, Csa11g012200, Csa11g012210, Csa11g012340, Csa11g013280, Csa11g013710, Csa11g014640, Csa11g014800, Csa11g015950, Csa11g016640, Csa11g017880,
Csa11g018090, Csa11g018390, Csa11g018680, Csa11g018790, Csa11g019180, Csa11g019190, Csa11g020350, Csa11g020510, Csa11g023410, Csa11g023520, Csa11g023700, Csa11g024250, Csa11g027710, Csa11g027740, Csa11g028230, Csa11g029950, Csa11g030680, Csa11g030690, Csa11g032620, Csa11g032650, Csa11g032670, Csa11g033410, Csa11g033420, Csa11g034860, Csa11g035160,
Csa11g036880, Csa11g037000, Csa11g037020, Csa11g041240, Csa11g041250, Csa11g041260, Csa11g043050, Csa11g053730, Csa11g055590, Csa11g057320, Csa11g058810, Csa11g059040, Csa11g064850, Csa11g064880, Csa11g065600, Csa11g066340, Csa11g066350, Csa11g066410, Csa11g069820, Csa11g070530, Csa11g071100, Csa11g071430, Csa11g073750, Csa11g073820, Csa11g076990,
Csa11g080010, Csa11g081170, Csa11g081180, Csa11g081190, Csa11g081700, Csa11g083210, Csa11g083620, Csa11g084230, Csa11g084540, Csa11g085280, Csa11g085740, Csa11g085750, Csa11g087640, Csa11g088380, Csa11g088570, Csa11g088650, Csa11g088830, Csa11g088990, Csa11g089450, Csa11g090460, Csa11g090720, Csa11g090740, Csa11g091160, Csa11g091900, Csa11g091910,
Csa11g092230, Csa11g093110, Csa11g093570, Csa11g093580, Csa11g093850, Csa11g094680, Csa11g094810, Csa11g097200, Csa11g099170, Csa11g100360, Csa11g100410, Csa11g101250, Csa11g101400, Csa11g102310, Csa11g102390, Csa11g102600, Csa11g103320, Csa11g103530, Csa11g103700, Csa11g103740, Csa11g103770, Csa11g104330, Csa11g104640, Csa11g104840, Csa12g001840,
Csa12g002280, Csa12g002980, Csa12g003120, Csa12g003760, Csa12g003770, Csa12g008880, Csa12g009580, Csa12g009610, Csa12g010150, Csa12g010280, Csa12g013280, Csa12g013510, Csa12g013630, Csa12g016090, Csa12g016120, Csa12g016290, Csa12g016770, Csa12g017060, Csa12g017430, Csa12g017910, Csa12g017980, Csa12g020750, Csa12g022090, Csa12g022640, Csa12g025000,
Csa12g025460, Csa12g025700, Csa12g026090, Csa12g028060, Csa12g029880, Csa12g030140, Csa12g030610, Csa12g033930, Csa12g033970, Csa12g034280, Csa12g034310, Csa12g038630, Csa12g040620, Csa12g042460, Csa12g045500, Csa12g045540, Csa12g046780, Csa12g046790, Csa12g047060, Csa12g047070, Csa12g049690, Csa12g049730, Csa12g051210, Csa12g053660, Csa12g057050,
Csa12g061720, Csa12g061730, Csa12g063260, Csa12g067140, Csa12g069750, Csa12g069770, Csa12g079400, Csa12g079410, Csa12g079870, Csa12g079980, Csa12g081190, Csa12g081550, Csa12g083780, Csa12g083910, Csa13g001240, Csa13g002670, Csa13g002690, Csa13g002700, Csa13g002710, Csa13g002720, Csa13g002730, Csa13g002740, Csa13g002750, Csa13g002760, Csa13g003300,
Csa13g003700, Csa13g004020, Csa13g006420, Csa13g006760, Csa13g007180, Csa13g007190, Csa13g007360, Csa13g007660, Csa13g007680, Csa13g007690, Csa13g007950, Csa13g008110, Csa13g008290, Csa13g009240, Csa13g009280, Csa13g009590, Csa13g009600, Csa13g010480, Csa13g010490, Csa13g011270, Csa13g011810, Csa13g012150, Csa13g013460, Csa13g013470, Csa13g013970,
Csa13g014280, Csa13g014710, Csa13g014890, Csa13g015670, Csa13g016220, Csa13g016230, Csa13g016590, Csa13g017650, Csa13g018550, Csa13g018930, Csa13g019030, Csa13g019650, Csa13g019730, Csa13g020140, Csa13g020330, Csa13g020340, Csa13g020410, Csa13g020540, Csa13g020610, Csa13g021380, Csa13g021420, Csa13g022030, Csa13g022900, Csa13g022910, Csa13g023110,
Csa13g024990, Csa13g025050, Csa13g025150, Csa13g025790, Csa13g025800, Csa13g027820, Csa13g028260, Csa13g028690, Csa13g029120, Csa13g030380, Csa13g030410, Csa13g031340, Csa13g034200, Csa13g036320, Csa13g047490, Csa13g047850, Csa13g048480, Csa13g052720, Csa13g052820, Csa13g052980, Csa13g053040, Csa13g053550, Csa13g053870, Csa13g053910, Csa13g053940,
Csa13g054490, Csa13g054630, Csa13g055940, Csa13g057440, Csa14g001230, Csa14g001950, Csa14g002830, Csa14g002900, Csa14g003070, Csa14g003210, Csa14g004520, Csa14g004680, Csa14g004690, Csa14g005650, Csa14g005800, Csa14g005810, Csa14g006160, Csa14g007610, Csa14g007620, Csa14g007850, Csa14g007940, Csa14g008030, Csa14g008050, Csa14g008340, Csa14g008350,
Csa14g010210, Csa14g010290, Csa14g011040, Csa14g011050, Csa14g011630, Csa14g013670, Csa14g014000, Csa14g014510, Csa14g014910, Csa14g014930, Csa14g015030, Csa14g015230, Csa14g015680, Csa14g016020, Csa14g017020, Csa14g017270, Csa14g017280, Csa14g017330, Csa14g017360, Csa14g017950, Csa14g017970, Csa14g018120, Csa14g018910, Csa14g020130, Csa14g020400,
Csa14g020510, Csa14g020550, Csa14g020820, Csa14g020830, Csa14g020850, Csa14g022220, Csa14g023880, Csa14g024010, Csa14g024030, Csa14g024570, Csa14g024770, Csa14g024790, Csa14g024960, Csa14g025230, Csa14g025690, Csa14g027500, Csa14g027510, Csa14g027850, Csa14g030860, Csa14g031140, Csa14g031400, Csa14g031960, Csa14g032470, Csa14g032520, Csa14g032720,
Csa14g034330, Csa14g034740, Csa14g035150, Csa14g036570, Csa14g036780, Csa14g036790, Csa14g037660, Csa14g038650, Csa14g038670, Csa14g039280, Csa14g041710, Csa14g043180, Csa14g043320, Csa14g043330, Csa14g046920, Csa14g049260, Csa14g051240, Csa14g055450, Csa14g055800, Csa14g055860, Csa14g057520, Csa14g058770, Csa14g059800, Csa14g060190, Csa14g060230,
Csa14g064390, Csa14g064780, Csa14g065030, Csa14g067680, Csa14g067690, Csa14g067760, Csa14g069090, Csa14g069100, Csa15g001020, Csa15g001610, Csa15g002030, Csa15g002430, Csa15g002450, Csa15g003750, Csa15g005500, Csa15g005560, Csa15g005600, Csa15g006180, Csa15g006480, Csa15g006500, Csa15g006510, Csa15g008650, Csa15g008850, Csa15g009430, Csa15g009450,
Csa15g009510, Csa15g010100, Csa15g010720, Csa15g010770, Csa15g010840, Csa15g010900, Csa15g011060, Csa15g011080, Csa15g011130, Csa15g011140, Csa15g014190, Csa15g014200, Csa15g014450, Csa15g015210, Csa15g015770, Csa15g015780, Csa15g023000, Csa15g023880, Csa15g024230, Csa15g024490, Csa15g024710, Csa15g026350, Csa15g026450, Csa15g027730, Csa15g027740,
Csa15g030900, Csa15g031190, Csa15g031480, Csa15g031660, Csa15g032030, Csa15g034730, Csa15g041770, Csa15g050030, Csa15g050290, Csa15g050300, Csa15g052690, Csa15g055360, Csa15g055690, Csa15g056810, Csa15g056900, Csa15g058500, Csa15g058700, Csa15g063190, Csa15g071930, Csa15g076100, Csa15g076340, Csa15g076840, Csa15g077940, Csa15g078070, Csa15g078160,
Csa15g079870, Csa15g081180, Csa16g001760, Csa16g001820, Csa16g001830, Csa16g002210, Csa16g002470, Csa16g002940, Csa16g003710, Csa16g003990, Csa16g005700, Csa16g006650, Csa16g007720, Csa16g008010, Csa16g008340, Csa16g008400, Csa16g009120, Csa16g011970, Csa16g012070, Csa16g012160, Csa16g012820, Csa16g014310, Csa16g014720, Csa16g015070, Csa16g015110,
Csa16g015350, Csa16g015570, Csa16g016720, Csa16g017240, Csa16g018280, Csa16g018930, Csa16g020220, Csa16g020230, Csa16g023510, Csa16g026930, Csa16g028690, Csa16g028980, Csa16g030410, Csa16g030920, Csa16g031540, Csa16g032030, Csa16g034240, Csa16g034550, Csa16g035420, Csa16g036050, Csa16g036160, Csa16g036580, Csa16g037710, Csa16g038180, Csa16g039220,
Csa16g039230, Csa16g039240, Csa16g041370, Csa16g041670, Csa16g041730, Csa16g041740, Csa16g042310, Csa16g043070, Csa16g043080, Csa16g043490, Csa16g043500, Csa16g043840, Csa16g044150, Csa16g044160, Csa16g044450, Csa16g044770, Csa16g044780, Csa16g045080, Csa16g045090, Csa16g045150, Csa16g047230, Csa16g047350, Csa16g050720, Csa16g050730, Csa16g050750,
Csa16g050790, Csa16g051030, Csa16g052680, Csa16g055460, Csa16g056010, Csa17g001270, Csa17g002240, Csa17g002250, Csa17g003730, Csa17g003760, Csa17g003920, Csa17g005570, Csa17g007610, Csa17g007870, Csa17g007880, Csa17g008180, Csa17g009920, Csa17g010150, Csa17g010240, Csa17g010280, Csa17g010290, Csa17g010560, Csa17g011670, Csa17g012260, Csa17g012650,
Csa17g013170, Csa17g013360, Csa17g013580, Csa17g013860, Csa17g013940, Csa17g014170, Csa17g014730, Csa17g016230, Csa17g016330, Csa17g017080, Csa17g019520, Csa17g019530, Csa17g019690, Csa17g019750, Csa17g021120, Csa17g021430, Csa17g021590, Csa17g022300, Csa17g023840, Csa17g024020, Csa17g024340, Csa17g024480, Csa17g024840, Csa17g025300, Csa17g025310,
Csa17g025760, Csa17g025770, Csa17g025920, Csa17g025930, Csa17g026010, Csa17g028470, Csa17g028530, Csa17g028540, Csa17g030180, Csa17g030670, Csa17g031100, Csa17g034140, Csa17g034250, Csa17g034610, Csa17g034820, Csa17g034850, Csa17g039570, Csa17g042180, Csa17g043600, Csa17g043780, Csa17g047200, Csa17g047240, Csa17g047320, Csa17g049980, Csa17g051580,
Csa17g051740, Csa17g059560, Csa17g064780, Csa17g067000, Csa17g069250, Csa17g071540, Csa17g071620, Csa17g078690, Csa17g078700, Csa17g080580, Csa17g080590, Csa17g083300, Csa17g088210, Csa17g088380, Csa17g090400, Csa17g090450, Csa17g090550, Csa17g092610, Csa17g094050, Csa17g094090, Csa17g094490, Csa17g094500, Csa17g094560, Csa17g094760, Csa17g094930,
Csa17g095800, Csa17g095820, Csa17g095830, Csa17g097140, Csa17g098680, Csa17g099280, Csa18g002120, Csa18g002130, Csa18g003380, Csa18g003660, Csa18g003780, Csa18g005110, Csa18g005470, Csa18g005510, Csa18g008940, Csa18g009420, Csa18g012850, Csa18g013950, Csa18g016050, Csa18g020130, Csa18g020350, Csa18g020360, Csa18g020940, Csa18g020990, Csa18g021140,
Csa18g021160, Csa18g021320, Csa18g021940, Csa18g021950, Csa18g022530, Csa18g022860, Csa18g023440, Csa18g023450, Csa18g024190, Csa18g024480, Csa18g026920, Csa18g027120, Csa18g028820, Csa18g029580, Csa18g029810, Csa18g030160, Csa18g030640, Csa18g030740, Csa18g031170, Csa18g031310, Csa18g031330, Csa18g031390, Csa18g031400, Csa18g031560, Csa18g031630,
Csa18g032410, Csa18g032910, Csa18g033220, Csa18g033530, Csa18g034070, Csa18g034200, Csa18g034310, Csa18g034340, Csa18g034490, Csa18g034730, Csa18g037000, Csa18g037830, Csa18g038820, Csa18g038920, Csa18g039910, Csa18g039940, Csa18g040240, Csa18g041970, Csa18g042330, Csa18g042390, Csa18g042490, Csa19g001100, Csa19g001320, Csa19g001460, Csa19g002660,
Csa19g005040, Csa19g005350, Csa19g005850, Csa19g006960, Csa19g007250, Csa19g007540, Csa19g008540, Csa19g008580, Csa19g010380, Csa19g011210, Csa19g011330, Csa19g011470, Csa19g011970, Csa19g012200, Csa19g012830, Csa19g013030, Csa19g013110, Csa19g013130, Csa19g013170, Csa19g013180, Csa19g013230, Csa19g013560, Csa19g014610, Csa19g014690, Csa19g014700,
Csa19g015150, Csa19g015170, Csa19g015560, Csa19g015570, Csa19g015580, Csa19g015810, Csa19g015830, Csa19g016080, Csa19g016270, Csa19g016710, Csa19g016780, Csa19g018530, Csa19g021610, Csa19g023890, Csa19g024480, Csa19g024490, Csa19g024600, Csa19g024610, Csa19g024780, Csa19g025370, Csa19g026130, Csa19g026230, Csa19g026370, Csa19g027500, Csa19g027830,
Csa19g028800, Csa19g029020, Csa19g029030, Csa19g029200, Csa19g029320, Csa19g031360, Csa19g031720, Csa19g033310, Csa19g033540, Csa19g036300, Csa19g036400, Csa19g036420, Csa19g036510, Csa19g036670, Csa19g036820, Csa19g039300, Csa19g040720, Csa19g043530, Csa19g043600, Csa19g046610, Csa19g047690, Csa19g049260, Csa19g050450, Csa19g051070, Csa19g054290,
Csa19g056390, Csa19g057880, Csa19g057980, Csa19g058080, Csa19g058150, Csa20g001120, Csa20g001750, Csa20g002070, Csa20g002290, Csa20g002880, Csa20g003490, Csa20g003500, Csa20g005110, Csa20g005350, Csa20g005620, Csa20g006640, Csa20g006650, Csa20g006920, Csa20g008140, Csa20g008190, Csa20g008210, Csa20g008220, Csa20g008250, Csa20g008330, Csa20g008550,
Csa20g008600, Csa20g011510, Csa20g011540, Csa20g011880, Csa20g011890, Csa20g012500, Csa20g012560, Csa20g015320, Csa20g016010, Csa20g016020, Csa20g016730, Csa20g017020, Csa20g018120, Csa20g018760, Csa20g020470, Csa20g020890, Csa20g020980, Csa20g021340, Csa20g021940, Csa20g023520, Csa20g024340, Csa20g024430, Csa20g024730, Csa20g025500, Csa20g025790,
Csa20g025800, Csa20g025880, Csa20g025890, Csa20g025950, Csa20g026870, Csa20g028410, Csa20g030630, Csa20g031810, Csa20g032070, Csa20g032140, Csa20g032930, Csa20g033030, Csa20g033040, Csa20g033090, Csa20g033340, Csa20g038000, Csa20g038220, Csa20g038990, Csa20g041070, Csa20g041360, Csa20g046330, Csa20g048800, Csa20g048830, Csa20g050370, Csa20g056090,
Csa20g057100, Csa20g057450, Csa20g060900, Csa20g070080, Csa20g070160, Csa20g071400, Csa20g071410, Csa20g073310, Csa20g076140, Csa20g078270, Csa20g079510, Csa20g079520, Csa20g079530, Csa20g079580, Csa20g081310, Csa20g082170, Csa20g082180, PAL2, RH20, SCPL43, SHW1, SVL1, SWI1
